Hydrogen sulfide biosynthesis in Bradyrhizobium sacchari

Class: Sulfur metabolism. Proteins placed by automatic annotation (unreviewed entries).

Sub-pathway: sulfite from sulfate
Step 1 of 3: sulfate adenylyltransferase (EC 2.7.7.4). Genes: cysD (FBZ95_11332, A0A560J9P0), cysD (FBZ95_102967, A0A560KEJ4)
  sulfate + ATP + H(+) = adenosine 5'-phosphosulfate + diphosphate [RHEA:18133]
Step 1 of 3: sulfate adenylyltransferase (EC 2.7.7.4); adenylyl-sulfate kinase (EC 2.7.1.25). Genes: cysC (FBZ95_11331, A0A560JHU6), cysC (FBZ95_104667, A0A560JZG5), cysC (FBZ95_102966, A0A560KM09)
  sulfate + ATP + H(+) = adenosine 5'-phosphosulfate + diphosphate [RHEA:18133]
  adenosine 5'-phosphosulfate + ATP = 3'-phosphoadenylyl sulfate + ADP + H(+) [RHEA:24152]
